One subsystem of phaeogem Laminaria digitata MALE, a genome-scale metabolic model of Laminaria digitata: 3 reactions and 27 genes.

1. L-Tryptophan decarboxy-lyase
   L-tryptophan + H+ -> tryptamine + CO2  (cytosol)
   Genes: (L_digitata_M_contig8255_1_1) or (L_digitata_M_contig50476_1_1) or (L_digitata_M_contig57974_1_1) or (L_digitata_M_contig6746_1_1) or (L_digitata_M_contig436_1_1) or (L_digitata_M_contig19948_2_1 and L_digitata_M_contig19948_3_1) or (L_digitata_M_contig6746_2_1) or (L_digitata_M_contig11573_1_1) or (L_digitata_M_contig71863_1_1 and L_digitata_M_contig57974_1_1 and L_digitata_M_contig103681_1_1) or (L_digitata_M_contig44409_1_1 and L_digitata_M_contig7966_1_1) or (L_digitata_M_contig18478_1_1) or (L_digitata_M_contig11573_2_1 and L_digitata_M_contig8255_1_1 and L_digitata_M_contig11573_1_1 and L_digitata_M_contig436_1_1) or (L_digitata_M_contig8255_1_1 and L_digitata_M_contig436_1_1) or (L_digitata_M_contig6746_2_1 and L_digitata_M_contig57_11_6 and L_digitata_M_contig18478_1_1) or (L_digitata_M_contig18478_3_1) or (L_digitata_M_contig112728_1_1) or (L_digitata_M_contig71934_1_1) or (L_digitata_M_contig8255_4_1) or (L_digitata_M_contig8255_4_1 and L_digitata_M_contig19948_2_1 and L_digitata_M_contig19948_3_1 and L_digitata_M_contig11573_2_1 and L_digitata_M_contig8255_1_1 and L_digitata_M_contig50476_1_1 and L_digitata_M_contig11573_1_1 and L_digitata_M_contig436_1_1) or (L_digitata_M_contig11573_2_1) or (L_digitata_M_contig8255_4_1 and L_digitata_M_contig19948_2_1 and L_digitata_M_contig19948_3_1 and L_digitata_M_contig11573_2_1 and L_digitata_M_contig8255_1_1 and L_digitata_M_contig11573_1_1 and L_digitata_M_contig436_1_1)

2. Tryptamine:oxygen oxidoreductase(deaminating)(flavin-containing)
   tryptamine + H2O + dioxygen -> ammonium + (indol-3-yl)acetaldehyde + hydrogen peroxide  (cytosol)
   Genes: (L_digitata_M_contig25260_1_1) or (L_digitata_M_contig51011_1_1 and L_digitata_M_contig342_1_1) or (L_digitata_M_contig102139_1_1)

3. indole-3-acetaldehyde:oxygen oxidoreductase
   (indol-3-yl)acetaldehyde + dioxygen + H2O -> H+ + (indol-3-yl)acetate + hydrogen peroxide  (cytosol)
   Genes: L_digitata_M_contig83377_1_1 and L_digitata_M_contig93797_1_1 and L_digitata_M_contig101008_1_1

Subsystem: L-tryptophan degradation VI (via tryptamine)